UDP-alpha-D-glucuronate biosynthesis in Novosphingobium fuchskuhlense

Class: Nucleotide-sugar biosynthesis. Proteins placed by automatic annotation (unreviewed entries).

Sub-pathway: UDP-alpha-D-glucuronate from UDP-alpha-D-glucose
Step 1 of 1: UDP-glucose 6-dehydrogenase (EC 1.1.1.22). Genes: AQZ52_01675 (A0A117UZG1)
  UDP-alpha-D-glucose + 2 NAD(+) + H2O = UDP-alpha-D-glucuronate + 2 NADH + 3 H(+) [RHEA:23596]
